Photosynthesis > photophosphorylation > photosystem II > photosynthetic acclimation > non-photochemical quenching (NPQ) > qE/qZ-type quenching > regulatory protein (FLAP1)
Elaeis guineensis, MapMan bin assignment (PLAZA 5.0)

Identifier: 1.1.1.5.3.1.4
Parent bin: Photosynthesis > photophosphorylation > photosystem II > photosynthetic acclimation > non-photochemical quenching (NPQ) > qE/qZ-type quenching

Genes assigned to this bin (1):
- p5.00_sc00395_p0001
